Organism: Sinobaca qinghaiensis. Proteins placed by automatic annotation (unreviewed entries).

Member: tRNA (guanine(46)-N(7))-methyltransferase (EC 2.1.1.33). Genes: trmB (ATL39_3231, A0A419UW14)
  guanosine(46) in tRNA + S-adenosyl-L-methionine = N(7)-methylguanosine(46) in tRNA + S-adenosyl-L-homocysteine [RHEA:42708]

Pathway: N(7)-methylguanine-tRNA biosynthesis (trna modification) in Sinobaca qinghaiensis.
